RNA processing > messenger ribonucleoparticle (mRNP) export > TREX-2 mRNP trafficking complex
Zostera marina, MapMan bin assignment (PLAZA 5.0)

Identifier: 16.10.2
Parent bin: RNA processing > messenger ribonucleoparticle (mRNP) export
Child terms with annotated genes: RNA processing > messenger ribonucleoparticle (mRNP) export > TREX-2 mRNP trafficking complex > scaffold component GANP/SAC3 (3); RNA processing > messenger ribonucleoparticle (mRNP) export > TREX-2 mRNP trafficking complex > component PCID2/Thp1 (1); RNA processing > messenger ribonucleoparticle (mRNP) export > TREX-2 mRNP trafficking complex > centrin component CEN1/2 (2); RNA processing > messenger ribonucleoparticle (mRNP) export > TREX-2 mRNP trafficking complex > component DSS1/Sem1 (2)

RNA processing > messenger ribonucleoparticle (mRNP) export > TREX-2 mRNP trafficking complex > scaffold component GANP/SAC3 (3):
- Zosma01g18800
- Zosma01g30860
- Zosma04g20760

RNA processing > messenger ribonucleoparticle (mRNP) export > TREX-2 mRNP trafficking complex > component PCID2/Thp1 (1):
Zosma04g06710

RNA processing > messenger ribonucleoparticle (mRNP) export > TREX-2 mRNP trafficking complex > centrin component CEN1/2 (2):
Zosma02g04630, Zosma06g04810

RNA processing > messenger ribonucleoparticle (mRNP) export > TREX-2 mRNP trafficking complex > component DSS1/Sem1 (2):
- Zosma05g29720
- Zosma03g04620
